A KEGG organism pathway
Organism: Pantoea stewartii subsp. stewartii (Prokaryotes > Bacteria > Enterobacteria > Pantoea)
The steps and any description are KEGG's general ones. This genome's genes are matched to them by orthology.

[Reactions]
* L-Asparagine => L-Aspartate. L-Asparagine + H2O <=> L-Aspartate + Ammonia (R00485, EC 3.5.1.1). Catalysed by L-asparaginase: DSJ_14785; L-asparaginase / beta-aspartyl-peptidase: DSJ_09225.
* Dhurrin => (S)-4-Hydroxymandelonitrile. Dhurrin + H2O <=> (S)-4-Hydroxymandelonitrile + beta-D-Glucose (R10035, EC 3.2.1.21). Catalysed by beta-glucosidase: DSJ_08985.
* Glycine <=> L-Serine. 5,10-Methylenetetrahydrofolate + Glycine + H2O <=> Tetrahydrofolate + L-Serine (R00945, EC 2.1.2.1). Catalysed by glycine hydroxymethyltransferase: DSJ_07445.
* Prunasin => Mandelonitrile. Prunasin + H2O <=> Mandelonitrile + D-Glucose (R02558, EC 3.2.1.21). Catalysed by beta-glucosidase: DSJ_08985.
* Amygdalin => Prunasin. Prunasin + D-Glucose <=> Amygdalin + H2O (R02985, EC 3.2.1.21). Catalysed by beta-glucosidase: DSJ_08985.
* Lotaustralin => (2R)-2-Hydroxy-2-methylbutanenitrile. Lotaustralin + H2O <=> (2R)-2-Hydroxy-2-methylbutanenitrile + beta-D-Glucose (R10039, EC 3.2.1.21). Catalysed by beta-glucosidase: DSJ_08985.
* Linamarin => Acetone cyanohydrin. Linamarin + H2O <=> Acetone cyanohydrin + beta-D-Glucose (R10040, EC 3.2.1.21). Catalysed by beta-glucosidase: DSJ_08985.

The pathway described above: Cyanoamino acid metabolism - Pantoea stewartii subsp. stewartii
KEGG pathway pstw00460
Class: Metabolism > Metabolism of other amino acids
